# LILRA1
Organism: Homo sapiens

Predicted complexes listed under this subunit:
1. LILRA1 [hu.MAP2]
2. LILRA1, LRRC34 [hu.MAP2]